A KEGG organism pathway
Organism: Streptococcus nasisuis ZY1909104
Genes are placed on KEGG's reference pathway by orthology. The organism may not use every step.
Only part of this genome's gene assignments is listed here.

## Reactions
* D-Glyceraldehyde 3-phosphate <=> Glycerone phosphate (R01015, EC 5.3.1.1). Catalysed by triosephosphate isomerase (TIM): tpiA (AB1F57_03615).

The pathway described above: Carbon fixation in photosynthetic organisms - Streptococcus nasisuis ZY1909104
KEGG pathway snas00710
Class: Metabolism > Energy metabolism
